Organism: Homo sapiens

Components:
- LY6D (Lymphocyte antigen 6D, UniProt Q14210)
- MCOLN2 (Mucolipin-2, UniProt Q8IZK6)
- MCOLN1 (Mucolipin-1, UniProt Q9GZU1)
- OSGEPL1 (tRNA N6-adenosine threonylcarbamoyltransferase, mitochondrial, UniProt Q9H4B0)

hu.MAP: huMAP3_13049.1
Evidence: machine learning method evidence used in automatic assertion (ECO:0008004)

Complex: Predicted complex LY6D-MCOLN1-MCOLN2-OSGEPL1
Complex Portal accession: CPX-23438